One subsystem of EMBL GEMs Loktanella fryxellensis DSM 16213, a genome-scale metabolic model of Loktanella fryxellensis DSM 16213: 3 reactions and 3 genes.
The model file names no subsystems; reactions are grouped by the subsystem or pathway that their identifiers have in BiGG, VMH, KEGG or MetaCyc, so a group may be only a fragment of its pathway.

reaction | equation | compartment | EC | gene rule | PMID
Nicotinate-mononucleotide adenylyltransferase | ATP + Deamino-NAD+ + L-Glutamine + H2O -> AMP + L-Glutamate + H+ + Nicotinamide adenine dinucleotide + Diphosphate | cytosol | 6.3.5.1 | WP_089899091.1 | -
Nicotinamide ribonucleotide phosphohydrolase | H2O + NMN -> Phosphate + N Ribosylnicotinamide C11H15N2O5 | cytosol | 3.1.3.5 | WP_089897971.1 | -
Purine nucleoside phosphorylase | Phosphate + N Ribosylnicotinamide C11H15N2O5 <-> H+ + Nicotinamide + Alpha-D-Ribose 1-phosphate | cytosol | 2.4.2.1 | WP_089901564.1 | -

Genes: WP_089899091.1, WP_089897971.1, WP_089901564.1

Subsystem: NAD Metabolism